A KEGG organism pathway
Organism: Echinococcus granulosus (hydatid tapeworm) (Eukaryotes > Animals > other Protostomes > Flatworms)
Derived from the reference map by orthology, which does not show that the pathway is active here.
Only part of this genome's gene assignments is listed here.

## Reactions
5'-Deoxy-5-fluorocytidine => Doxifluridine (JP19/INN). 5'-Deoxy-5-fluorocytidine + H2O <=> 5'-Deoxy-5-fluorouridine + Ammonia (R08221, EC 3.5.4.5). Catalysed by cytidine deaminase: EGR_09582.
Doxifluridine (JP19/INN) => Fluorouracil (JP19/USP/INN). 5'-Deoxy-5-fluorouridine + Orthophosphate <=> 5-FU + 5-Deoxyribose-1-phosphate (R08222, EC 2.4.2.4). Catalysed by thymidine phosphorylase: EGR_04394.
Fluorouracil (JP19/USP/INN) => 5,6-Dihydro-5-fluorouracil. 5-FU + NADPH + H+ <=> 5,6-Dihydro-5-fluorouracil + NADP+ (R08226, EC 1.3.1.2). Catalysed by dihydropyrimidine dehydrogenase (NADP+): EGR_09764.
5,6-Dihydro-5-fluorouracil => alpha-Fluoro-beta-ureidopropionic acid. 5,6-Dihydro-5-fluorouracil + H2O <=> alpha-Fluoro-beta-ureidopropionic acid (R08227, EC 3.5.2.2). Catalysed by dihydropyrimidinase: EGR_02056.
alpha-Fluoro-beta-ureidopropionic acid => alpha-Fluoro-beta-alanine. alpha-Fluoro-beta-ureidopropionic acid + H2O <=> alpha-Fluoro-beta-alanine + CO2 + Ammonia (R08228, EC 3.5.1.6). Catalysed by beta-ureidopropionase: EGR_01138.
Fluorouracil (JP19/USP/INN) <=> 5-Fluorouridine. 5-FU + alpha-D-Ribose 1-phosphate <=> 5-Fluorouridine + Orthophosphate (R08229, EC 2.4.2.3). Catalysed by uridine phosphorylase: EGR_06363.
5-Fluorouridine => 5-Fluorouridine monophosphate. 5-Fluorouridine + ATP <=> 5-Fluorouridine monophosphate + ADP (R08232, EC 2.7.1.48). Catalysed by uridine kinase: EGR_03828, EGR_04818.
5-Fluorouridine diphosphate => 5-Fluorodeoxyuridine diphosphate. 5-Fluorodeoxyuridine diphosphate + Thioredoxin disulfide + H2O <=> 5-Fluorouridine diphosphate + Thioredoxin (R11893, EC 1.17.4.1). Catalysed by ribonucleoside-diphosphate reductase subunit M1: EGR_01293; ribonucleoside-diphosphate reductase subunit M2: EGR_02227.
5-Fluorodeoxyuridine diphosphate => 5-Fluorodeoxyuridine triphosphate. ATP + 5-Fluorodeoxyuridine diphosphate <=> ADP + 5-Fluorodeoxyuridine triphosphate (R11895, EC 2.7.4.6). Catalysed by nucleoside-diphosphate kinase: EGR_02422, EGR_05582.
5-Fluorodeoxyuridine triphosphate => 5-Fluorodeoxyuridine monophosphate. 5-Fluorodeoxyuridine triphosphate + H2O <=> 5-Fluorodeoxyuridine monophosphate + Diphosphate (R11896, EC 3.6.1.23). Catalysed by dUTP diphosphatase: EGR_04076.
5-Fluorouridine diphosphate => 5-Fluorouridine triphosphate. ATP + 5-Fluorouridine diphosphate <=> ADP + 5-Fluorouridine triphosphate (R11894, EC 2.7.4.6). Catalysed by nucleoside-diphosphate kinase: EGR_02422, EGR_05582.
Fluorouracil (JP19/USP/INN) <=> Floxuridine (USP/INN). 5-FU + 2-Deoxy-D-ribose 1-phosphate <=> 5-Fluorodeoxyuridine + Orthophosphate (R08230, EC 2.4.2.4). Catalysed by thymidine phosphorylase: EGR_04394.
Floxuridine (USP/INN) => 5-Fluorodeoxyuridine monophosphate. 5-Fluorodeoxyuridine + ATP <=> 5-Fluorodeoxyuridine monophosphate + ADP (R08233, EC 2.7.1.21). Catalysed by thymidine kinase: EGR_09862, EGR_10731, EGR_10732, EGR_10734.
6-Methylmercaptopurine => 6-Methylthiopurine 5'-monophosphate ribonucleotide. 6-Methylmercaptopurine + 5-Phospho-alpha-D-ribose 1-diphosphate <=> 6-Methylthiopurine 5'-monophosphate ribonucleotide + Diphosphate (R08238, EC 2.4.2.8). Catalysed by hypoxanthine phosphoribosyltransferase: EGR_06015, EGR_06016.
Mercaptopurine (INN) => 6-Thioinosine-5'-monophosphate. 6-Mercaptopurine + 5-Phospho-alpha-D-ribose 1-diphosphate <=> 6-Thioinosine-5'-monophosphate + Diphosphate (R08237, EC 2.4.2.8). Catalysed by hypoxanthine phosphoribosyltransferase: EGR_06015, EGR_06016.
6-Thioinosine-5'-monophosphate => 6-Thioxanthine 5'-monophosphate. 6-Thioinosine-5'-monophosphate + NAD+ + H2O <=> 6-Thioxanthine 5'-monophosphate + NADH + H+ (R08240, EC 1.1.1.205). Catalysed by IMP dehydrogenase: EGR_04088.
6-Thioxanthine 5'-monophosphate => 6-Thioguanosine monophosphate. 6-Thioxanthine 5'-monophosphate + ATP + L-Glutamine + H2O <=> 6-Thioguanosine monophosphate + AMP + Diphosphate + L-Glutamate (R08244, EC 6.3.5.2). Catalysed by GMP synthase (glutamine-hydrolysing): EGR_08435.
6-Mercaptopurine ribonucleoside triphosphate => 6-Thioinosine-5'-monophosphate. 6-Mercaptopurine ribonucleoside triphosphate + H2O <=> 6-Thioinosine-5'-monophosphate + Diphosphate (R08243, EC 3.6.1.66). Catalysed by XTP/dITP diphosphohydrolase: EGR_09121.
Tioguanine (INN) => 6-Thioguanosine monophosphate. Thioguanine + 5-Phospho-alpha-D-ribose 1-diphosphate <=> 6-Thioguanosine monophosphate + Diphosphate (R08245, EC 2.4.2.8). Catalysed by hypoxanthine phosphoribosyltransferase: EGR_06015, EGR_06016.
Hepatotoxins => R-S-Glutathione. Hepatotoxins + Glutathione <=> R-S-Glutathione (R11905, EC 2.5.1.18). Catalysed by glutathione S-transferase: EGR_07273, EGR_07274, EGR_07276, EGR_09218.

Name of this pathway: Drug metabolism - other enzymes - Echinococcus granulosus (hydatid tapeworm)
KEGG pathway egl00983
Class: Metabolism > Xenobiotics biodegradation and metabolism
